One subsystem of AGORA2 Enterococcus faecalis ERR1204022, a genome-scale metabolic model of Enterococcus faecalis ERR1204022, version 2.01: 5 reactions and 5 genes.

- D-Glutamate <=> L-glutamate in the cytosol. glutamate racemase (EC 5.1.1.3), encoded by ERR1204022.contigs.RAST.CDS.1370. MetaNetX MNXR31606.
- ATP + L-glutamate + Ammonium => ADP + L-glutamine + H+ + phosphate in the cytosol. Glutamine Synthetase (EC 6.3.1.2), encoded by ERR1204022.contigs.RAST.CDS.2654. Rhea 16172; KEGG R00253; MetaNetX MNXR100024.
- 2 L-glutamate + NADP+ <=> 2-Oxoglutarate + L-glutamine + H+ + NADPH in the cytosol. L-Glutamate:NADP+ oxidoreductase (transaminating) (EC 1.4.1.13), encoded by (ERR1204022.contigs.RAST.CDS.2373 or ERR1204022.contigs.RAST.CDS.2351) and unknown gene. MetaNetX MNXR31609.
- L-glutamate + H2O + NADP+ <=> 2-Oxoglutarate + H+ + NADPH + Ammonium in the cytosol. glutamate dehydrogenase (NADP) (EC 1.4.1.4), encoded by ERR1204022.contigs.RAST.CDS.2086. MetaNetX MNXR82980.
- 1-Pyrroline-5-carboxylate + 2 H2O + NAD+ => L-glutamate + H+ + NADH in the cytosol. 1-pyrroline-5-carboxylate dehydrogenase (EC 1.5.1.12), no gene assigned. MetaNetX MNXR69619.

Subsystem: Glutamate metabolism